Naphthalene degradation - Alkalicoccobacillus gibsonii
KEGG pathway bgi00626
Organism: Alkalicoccobacillus gibsonii (Prokaryotes > Bacteria > Bacilli > Alkalicoccobacillus)
Projected from a reference pathway through KEGG orthologs, so not all of it need apply to this organism.
Class: Metabolism > Xenobiotics biodegradation and metabolism

## Reactions
  1-Hydroxymethylnaphthalene => 1-Naphthaldehyde. 1-Hydroxymethylnaphthalene + NAD+ <=> 1-Naphthaldehyde + NADH + H+ (R06917, EC 1.1.1.1). Catalysed by S-(hydroxymethyl)glutathione dehydrogenase / alcohol dehydrogenase: BGM20_07375.
  (2-Naphthyl)methanol => 2-Naphthaldehyde. (2-Naphthyl)methanol + NAD+ <=> 2-Naphthaldehyde + NADH + H+ (R06927, EC 1.1.1.1). Catalysed by S-(hydroxymethyl)glutathione dehydrogenase / alcohol dehydrogenase: BGM20_07375.
